LPS lipid A biosynthesis in Kordiimonas lacus

Class: Bacterial outer membrane biogenesis. Proteins placed by automatic annotation (unreviewed entries).

Member: UDP-N-acetylglucosamine diphosphorylase (EC 2.7.7.23); glucosamine-1-phosphate N-acetyltransferase (EC 2.3.1.157). Genes: glmU (SAMN04488071_3606, A0A1G7F3Y2)
  N-acetyl-alpha-D-glucosamine 1-phosphate + UTP + H(+) = UDP-N-acetyl-alpha-D-glucosamine + diphosphate [RHEA:13509]
  alpha-D-glucosamine 1-phosphate + acetyl-CoA = N-acetyl-alpha-D-glucosamine 1-phosphate + CoA + H(+) [RHEA:13725]
